Acetyl-CoA biosynthesis in Treponema succinifaciens DSM 2489

Class: Metabolic intermediate biosynthesis. Proteins placed by automatic annotation (unreviewed entries).

Sub-pathway: acetyl-CoA from acetate
Step 1 of 2: acetate kinase (EC 2.7.2.1). Genes: ackA (Tresu_0074, F2NU80)
  acetate + ATP = acetyl phosphate + ADP [RHEA:11352]
